Organism: Triticum dicoccoides

Inferred computationally, by protein orthology, from the curated rice pathway; names of forms and residue numbers follow that pathway's proteins.

Steps in order:

Step 1: aspartate kinase
Reaction: L-Asp + ATP -> L-aspartyl-4-phosphate + ADP
Takes place in: cytosol
Enzyme or catalyst: aspartate kinase, aspartate kinase activity (EC 2.7.2.4)
Where:
  L-Asp = L-aspartate(1-)
  L-aspartyl-4-phosphate = 4-phospho-L-aspartic acid
  aspartate kinase = any of Homologues of aspartokinase (LOC_OS03G63330.1), Homologues of aspartokinase 3 (LOC_OS01G70300.1), Homologues of bifunctional aspartokinase/homoserine dehydrogenase (LOC_OS09G12290.1)
  Homologues of aspartokinase (LOC_OS03G63330.1) = any of TRIDC5BG079940, TRIDC4AG050920
  Homologues of aspartokinase 3 (LOC_OS01G70300.1) = any of LOC119270192, LOC119278259
  Homologues of bifunctional aspartokinase/homoserine dehydrogenase (LOC_OS09G12290.1) = any of LOC119308766, LOC119301233
Followed by: step 2

Step 2: aspartate-semialdehyde dehydrogenase
Reaction: L-aspartyl-4-phosphate + NADPH + H+ -> L-aspartate-semialdehyde + NADP+ + Pi
Takes place in: cytosol
Enzyme or catalyst: Homologues of semialdehyde dehydrogenase (LOC_OS03G42110.1), aspartate-semialdehyde dehydrogenase (NADP+) activity (EC 1.2.1.11)
Where:
  L-aspartate-semialdehyde = L-aspartic 4-semialdehyde
  Homologues of semialdehyde dehydrogenase (LOC_OS03G42110.1) = any of LOC119286622, LOC119295128
Followed by: step 3
Leads on, in another pathway, to: dihydrodipicolinate synthase

Step 3: homoserine dehydrogenase
Reaction: L-aspartate-semialdehyde + H+ + NAD(P)H -> homoserine + NAD(P)+
Takes place in: cytosol
Enzyme or catalyst: homoserine dehydrogenase, homoserine dehydrogenase activity (EC 1.1.1.3)
Where:
  NAD(P)H = any of NADH, NADPH
  homoserine = L-homoserine
  NAD(P)+ = any of NAD+, NADP+
  homoserine dehydrogenase = any of Homologues of bifunctional aspartokinase/homoserine dehydrogenase (LOC_OS12G03190.1), Homologues of bifunctional aspartokinase/homoserine dehydrogenase (LOC_OS09G12290.1)
  Homologues of bifunctional aspartokinase/homoserine dehydrogenase (LOC_OS12G03190.1) = any of TRIDC5AG023940, TRIDC5BG025100
Leads on, in another pathway, to: homoserine kinase

Genes (10): LOC119270192, LOC119278259, LOC119286622, LOC119295128, LOC119301233, LOC119308766, TRIDC4AG050920, TRIDC5AG023940, TRIDC5BG025100, TRIDC5BG079940

Name of the pathway: Homoserine biosynthesis
Plant Reactome R-TDI-1119295; GO: L-homoserine biosynthetic process (GO:0009090)

Parent pathway: Amino acid biosynthesis